Organism: Acer truncatum
Source: MapMan bin assignment (PLAZA 5.0)

Genes assigned to this bin (1):
- Atru.chr11.2650

MapMan bin: Protein modification > lipidation > glycophosphatidylinositol (GPI) anchor addition > GPI pre-assembly > GPI N-acetylglucosamine transferase complex > component PIG-Q
Identifier: 18.3.4.1.1.5
Parent bin: Protein modification > lipidation > glycophosphatidylinositol (GPI) anchor addition > GPI pre-assembly > GPI N-acetylglucosamine transferase complex
